Organism: Nocardia asteroides NBRC 15531. Proteins placed by automatic annotation (unreviewed entries).

Member: glycerol-3-phosphate dehydrogenase [NAD(P)(+)] (EC 1.1.1.94); glycerol-3-phosphate dehydrogenase (NAD(+)) (EC 1.1.1.8). Genes: gpsA (NCAST_05_03100, U5E6C4)
  sn-glycerol 3-phosphate + NAD(+) = dihydroxyacetone phosphate + NADH + H(+) [RHEA:11092]
  sn-glycerol 3-phosphate + NADP(+) = dihydroxyacetone phosphate + NADPH + H(+) [RHEA:11096]

Pathway: glycerophospholipid metabolism (membrane lipid metabolism) in Nocardia asteroides NBRC 15531.
